Toluene degradation - Alcaligenes aquatilis
KEGG pathway aaqu00623
Organism: Alcaligenes aquatilis (Prokaryotes > Bacteria > Betaproteobacteria > Alcaligenes)
The steps and any description are KEGG's general ones. This genome's genes are matched to them by orthology.
Only part of this genome's gene assignments is listed here.
Class: Metabolism > Xenobiotics biodegradation and metabolism

Reactions
  Toluene => o-Cresol. Toluene + Oxygen + NADH + H+ <=> o-Cresol + NAD+ + H2O (R03560, EC 1.14.13.243). Catalysed by phenol/toluene 2-monooxygenase (NADH) P3/A3: D3M96_09750; phenol/toluene 2-monooxygenase (NADH) P1/A1: D3M96_09740; phenol/toluene 2-monooxygenase (NADH) P2/A2: D3M96_09745; phenol/toluene 2-monooxygenase (NADH) P4/A4: D3M96_09755; phenol/toluene 2-monooxygenase (NADH) P5/A5: D3M96_09760.
  o-Cresol => 2,3-Dihydroxytoluene. o-Cresol + Oxygen + NADH + H+ <=> 2,3-Dihydroxytoluene + NAD+ + H2O (R03608, EC 1.14.13.243). Catalysed by phenol/toluene 2-monooxygenase (NADH) P3/A3: D3M96_09750; phenol/toluene 2-monooxygenase (NADH) P1/A1: D3M96_09740; phenol/toluene 2-monooxygenase (NADH) P2/A2: D3M96_09745; phenol/toluene 2-monooxygenase (NADH) P4/A4: D3M96_09755; phenol/toluene 2-monooxygenase (NADH) P5/A5: D3M96_09760.
  4-Cresol => 4-Hydroxybenzaldehyde. 4-Cresol + 4 Oxidized azurin + H2O <=> 4-Hydroxybenzaldehyde + 4 Reduced azurin + 4 H+ (R02675, EC 1.17.9.1). Catalysed by 4-cresol dehydrogenase (hydroxylating) flavoprotein subunit: D3M96_07105.
  4-Methylcatechol => 3-Methyl-cis,cis-hexadienedioate. 4-Methylcatechol + Oxygen <=> 3-Methyl-cis,cis-hexadienedioate (R05299, EC 1.13.11.1). Catalysed by catechol 1,2-dioxygenase: catA (D3M96_09460).
  3-Methyl-cis,cis-hexadienedioate => 4-Methylmuconolactone. 4-Methylmuconolactone <=> 3-Methyl-cis,cis-hexadienedioate (R05300, EC 5.5.1.1). Catalysed by muconate cycloisomerase: D3M96_09455.
  3-Methyl-cis,cis-hexadienedioate <=> 3-Methylmuconolactone (R09229, EC 5.5.1.1). Catalysed by muconate cycloisomerase: D3M96_09455.
  2,4-Dimethylphenol => 4-Hydroxy-3-methylbenzaldehyde. 2,4-Dimethylphenol + 4 Oxidized azurin + H2O <=> 4-Hydroxy-3-methylbenzaldehyde + 4 Reduced azurin + 4 H+ (R11194, EC 1.17.9.1). Catalysed by 4-cresol dehydrogenase (hydroxylating) flavoprotein subunit: D3M96_07105.
